RNA processing > organelle machinery > pre-mRNA splicing > plastidial RNA splicing > group-II intron splicing > splicing factor (mTERF4)
Punica granatum, MapMan bin assignment (PLAZA 5.0)

Identifier: 16.11.4.1.1.6
Parent bin: RNA processing > organelle machinery > pre-mRNA splicing > plastidial RNA splicing > group-II intron splicing

Genes assigned to this bin (1):
- PGR119G2365
